Malonyl-CoA biosynthesis in Stanieria cyanosphaera PCC 7437

Class: Lipid metabolism. Proteins placed by automatic annotation (unreviewed entries).

Sub-pathway: malonyl-CoA from acetyl-CoA
Step 1 of 1: biotin carboxylase (EC 6.3.4.14). Genes: Sta7437_3348 (K9XXR9)
  N(6)-biotinyl-L-lysyl-[protein] + hydrogencarbonate + ATP = N(6)-carboxybiotinyl-L-lysyl-[protein] + ADP + phosphate + H(+) [RHEA:13501]
Step 1 of 1: acetyl-CoA carboxytransferase (EC 2.1.3.15). Genes: accA (Sta7437_3745, K9XYN5), accD (Sta7437_4328, K9Y1E3)
  N(6)-carboxybiotinyl-L-lysyl-[protein] + acetyl-CoA = N(6)-biotinyl-L-lysyl-[protein] + malonyl-CoA [RHEA:54728]
